Chromatin organisation > histone modifications > histone lysine methylation/demethylation > AOD group histone demethylase activities
Arabidopsis thaliana, MapMan bin assignment (Mercator4 X4, Ensembl Plants 39)

Identifier: 12.3.3.8
Parent bin: Chromatin organisation > histone modifications > histone lysine methylation/demethylation
Child terms with annotated genes: Chromatin organisation > histone modifications > histone lysine methylation/demethylation > AOD group histone demethylase activities > LDL/KDM1 lysine-specific demethylase (1); Chromatin organisation > histone modifications > histone lysine methylation/demethylation > AOD group histone demethylase activities > LDL3 lysine-specific demethylase (1)

Chromatin organisation > histone modifications > histone lysine methylation/demethylation > AOD group histone demethylase activities > LDL/KDM1 lysine-specific demethylase (1):
FLD

Chromatin organisation > histone modifications > histone lysine methylation/demethylation > AOD group histone demethylase activities > LDL3 lysine-specific demethylase (1):
LDL3
